Organism: Burkholderia cepacia GG4
Category: Metabolite Pathway / Metabolic
Propagated by homology from SMP0000809

Summary
Aspartate is synthesized from and broken down to oxaloacetate, a TCA cycle intermediate, via a reversible transamination reaction with glutamate. This reaction is catalyzed by the aminotransferase AspC or TyrB. Aspartate is a component of proteins and is involved in many biosyntheses pathways like NAD biosynthesis and beta-alanine metabolism. Aspartate can also be synthesized from fumaric acid through an aspartate ammonia lyase. Aspartate also participates in the synthesis of L-asparagine through two different methods, either through aspartate ammonia ligase or asparagine synthetase B. Aspartate is also a precursor of fumaric acid. Again it has two possible ways of synthesizing it. First set of reactions follows an adenylo succinate synthetase that yields adenylsuccinic acid and then adenylosuccinate lyase in turns leads to fumaric acid. The second way is through argininosuccinate synthase that yields argininosuccinic acid and then argininosuccinate lyase in turns leads to fumaric acid.

Reactions among these elements
1. 2 Argininosuccinic acid => Fumaric acid + L-Arginine; catalyst: Argininosuccinate lyase, argininosuccinate lyase
2. L-Aspartic acid => Fumaric acid + Ammonia; catalyst: aspartate ammonia-lyase
3. L-Aspartic acid => N-carbamoyl-L-aspartate; catalyst: aspartate carbamoyltransferase

Proteins
succinate dehydrogenase; Aspartate ammonia-lyase; Argininosuccinate lyase; Aminotransferase; Lysine--tRNA ligase; 3-carboxy-cis,cis-muconate cycloisomerase

Genes in the diagram
GEM_3618, GEM_4818, GEM_4572, GEM_0686, GEM_1757, argH, GEM_1265, GEM_3654, GEM_1205, lysS, GEM_5526

Compounds and other labels in the diagram
Adenosine monophosphate; Adenosine triphosphate; Adenylsuccinic acid; Ammonia; Argininosuccinic acid; Citrulline; Fumaric acid; Guanosine diphosphate; Guanosine triphosphate; Hydrogen peroxide; Inosinic acid; L-Arginine; L-Asparagine; L-Aspartic acid; L-Glutamic acid; L-Glutamine; N-carbamoyl-L-aspartate; NAD; Oxalacetic acid; Oxoglutaric acid; Oxygen; Phosphate; Pyrophosphate; Water

Pathway: Aspartate Metabolism (SMP0385646)